# RNA biosynthesis > organelle machineries > RNA polymerase activities > plastid-encoded RNA polymerase (PEP) complex > essentiell co-factors > PAP3/TAC10 component

Organism: Arabidopsis thaliana
Source: MapMan bin assignment (Mercator4 X4, Ensembl Plants 39)

Genes assigned to this bin (1):
- PDE312 (Nucleic acid-binding, OB-fold-like protein)

Identifier: 15.9.1.2.2.3
Parent bin: RNA biosynthesis > organelle machineries > RNA polymerase activities > plastid-encoded RNA polymerase (PEP) complex > essentiell co-factors
